Organism: Jannaschia donghaensis. Proteins placed by automatic annotation (unreviewed entries).

Sub-pathway: (S)-malate from isocitrate
Step 2 of 2: malate synthase (EC 2.3.3.9). Genes: glcB (JDO7802_02423, A0A0M6YKQ7)
  glyoxylate + acetyl-CoA + H2O = (S)-malate + CoA + H(+) [RHEA:18181]

Pathway: glyoxylate cycle (carbohydrate metabolism) in Jannaschia donghaensis.
